MapMan bin: Chromatin organisation > post-translational histone modification > histone acetylation > NuA4 histone acetyltransferase complex > helicase component RVB
Species: Avicennia marina
Database: MapMan bin assignment (PLAZA 5.0)
Identifier: 12.3.1.1.4
Parent bin: Chromatin organisation > post-translational histone modification > histone acetylation > NuA4 histone acetyltransferase complex

Genes assigned to this bin (4):
MSTRG.18657, MSTRG.21126, MSTRG.23660, MSTRG.3477
